Type IV secretion system in Parascardovia denticolens DSM 10105 JCM 12538

Genome GCF_001042675.1 (Actinomycetota); 2 of 18 orthologous groups present.

- VirB4, Type IV secretion system ATPase VirB4 (COG3451): PSDT_RS00735 (WP_006290768.1, 813 aa), PSDT_RS06450 (WP_006290141.1, 844 aa), PSDT_RS07030 (WP_036737364.1, 806 aa)
- VirD4, Type IV secretion/DNA transfer system ATPase VirD4/TraG/TraD (COG3505): PSDT_RS00760 (WP_006290763.1, 559 aa), PSDT_RS06435 (WP_006288745.1, 564 aa), PSDT_RS07005 (WP_006290093.1, 338 aa), PSDT_RS08685 (WP_006290094.1, 238 aa)
Not found in this genome: VirB1 (COG6031), VirB2 (COG3838), VirB3 (COG3702), VirB5 (COG6032), VirB6 (COG3704), VirB7 (COG6033), VirB8 (COG3736), VirB9 (COG3504), VirB10 (COG2948), VirB11 (COG0630), VirD2 (COG3843), VirJ (COG3946), TraF (COG4959), TrbD (COG5268), TrbF (COG3701), TrbL (COG3846)
